Tyrosine metabolism in Penicillium chrysogenum
Subsystem of Penicillium chrysogenum (RamanLab/Metabolic-Modelling-of-the-ISS-Microbiome), a genome-scale metabolic model of Penicillium chrysogenum. It holds 4 reactions and 6 genes.
The model file names no subsystems; reactions are grouped by the subsystem or pathway that their identifiers have in BiGG, VMH, KEGG or MetaCyc, so a group may be only a fragment of its pathway.

1. NADPH:oxygen oxidoreductase (rxn04958_c0), EC 1.6.3.1
   NADPH + O2 -> H2O2 + NADP  (cytosol)
   Genes: EN45_103560

2. Homogentisate:oxygen 1,2-oxidoreductase (decyclizing) (rxn01825_c0), EC 1.13.11.5
   Homogentisate + O2 -> 4-Maleylacetoacetate  (cytosol)
   Genes: EN45_084100 and EN45_092860

3. maleylacetoacetate isomerase (rxn02276_c0), EC 5.2.1.2
   4-Maleylacetoacetate <-> Fumarylacetoacetate  (cytosol)
   Genes: EN45_092840

4. 4-fumarylacetoacetate fumarylhydrolase (rxn30672_c0)
   Fumarylacetoacetate + H2O -> Acetoacetate + Fumarate  (cytosol)
   Genes: EN45_016960 and EN45_092850